Organism: Orbus hercynius. Proteins placed by automatic annotation (unreviewed entries).

Member: acyl phosphate:glycerol-3-phosphate acyltransferase (EC 2.3.1.275). Genes: plsY (DES39_0221, A0A495RHP3)
  an acyl phosphate + sn-glycerol 3-phosphate = a 1-acyl-sn-glycero-3-phosphate + phosphate [RHEA:34075]
Member: phosphate acyltransferase (EC 2.3.1.274). Genes: plsX (DES39_0012, A0A495RHS2)
  a fatty acyl-[ACP] + phosphate = an acyl phosphate + holo-[ACP] [RHEA:42292]

Pathway: phospholipid metabolism (lipid metabolism) in Orbus hercynius.
